Organism: Mangrovibacter phragmitis. Proteins placed by automatic annotation (unreviewed entries).

Sub-pathway: XMP from xanthine
Step 1 of 1: xanthine phosphoribosyltransferase (EC 2.4.2.22); hypoxanthine phosphoribosyltransferase (EC 2.4.2.8). Genes: gpt (A9B99_20275, A0A1B7L6C7)
  XMP + diphosphate = xanthine + 5-phospho-alpha-D-ribose 1-diphosphate [RHEA:10800]
  IMP + diphosphate = hypoxanthine + 5-phospho-alpha-D-ribose 1-diphosphate [RHEA:17973]
  GMP + diphosphate = guanine + 5-phospho-alpha-D-ribose 1-diphosphate [RHEA:25424]

Pathway: XMP biosynthesis via salvage pathway (purine metabolism) in Mangrovibacter phragmitis.
